Organism: Allostella humosa. Proteins placed by automatic annotation (unreviewed entries).

Sub-pathway: S-methyl-5-thio-alpha-D-ribose 1-phosphate from S-methyl-5'-thioadenosine (phosphorylase route)
Step 1 of 1: S-methyl-5'-thioadenosine phosphorylase (EC 2.4.2.28). Genes: mtnP (EDC65_4807, A0A3N1KTF5)
  S-methyl-5'-thioadenosine + phosphate = 5-(methylsulfanyl)-alpha-D-ribose 1-phosphate + adenine [RHEA:11852]

Sub-pathway: L-methionine from S-methyl-5-thio-alpha-D-ribose 1-phosphate
Step 1 of 6: S-methyl-5-thioribose-1-phosphate isomerase (EC 5.3.1.23). Genes: mtnA (EDC65_4806, A0A3N1KNH4)
  5-(methylsulfanyl)-alpha-D-ribose 1-phosphate = 5-(methylsulfanyl)-D-ribulose 1-phosphate [RHEA:19989]
  5-deoxy-alpha-D-ribose 1-phosphate = 5-deoxy-D-ribulose 1-phosphate [RHEA:61296]

Pathway: L-methionine biosynthesis via salvage pathway (amino-acid biosynthesis) in Allostella humosa.
